S-adenosyl-L-methionine biosynthesis in Methanobrevibacter thaueri

Class: Amino-acid biosynthesis. Proteins placed by automatic annotation (unreviewed entries).

Member: 5'-deoxyadenosine deaminase (EC 3.5.4.41); adenosine deaminase (EC 3.5.4.4); S-adenosylhomocysteine deaminase (EC 3.5.4.28); S-methyl-5'-thioadenosine deaminase (EC 3.5.4.31). Genes: mtaD_2 (MBBTH_20440, A0A315XK57)
  5'-deoxyadenosine + H2O + H(+) = 5'-deoxyinosine + NH4(+) [RHEA:42892]
  adenosine + H2O + H(+) = inosine + NH4(+) [RHEA:24408]
  S-adenosyl-L-homocysteine + H2O + H(+) = S-inosyl-L-homocysteine + NH4(+) [RHEA:20716]
  S-methyl-5'-thioadenosine + H2O + H(+) = S-methyl-5'-thioinosine + NH4(+) [RHEA:25025]
Member: S-inosyl-L-homocysteine hydrolase (EC 3.13.1.9). Genes: ahcY (MBBTH_19230, A0A315XJY0)
  S-inosyl-L-homocysteine + H2O = L-homocysteine + inosine [RHEA:59828]
Other members. Genes: metK (MBBTH_02400, A0A315XNZ7)
